Pentose phosphate pathway in Tolypocladium capitatum

Class: Carbohydrate degradation. Proteins placed by automatic annotation (unreviewed entries).

Sub-pathway: D-glyceraldehyde 3-phosphate and beta-D-fructose 6-phosphate from D-ribose 5-phosphate and D-xylulose 5-phosphate (non-oxidative stage)
Step 2 of 3: transaldolase (EC 2.2.1.2). Genes: TCAP_03765 (A0A2K3QFH2), TCAP_00998 (A0A2K3QNH8)
  D-sedoheptulose 7-phosphate + D-glyceraldehyde 3-phosphate = D-erythrose 4-phosphate + beta-D-fructose 6-phosphate [RHEA:17053]

Sub-pathway: D-ribulose 5-phosphate from D-glucose 6-phosphate (oxidative stage)
Step 1 of 3: glucose-6-phosphate dehydrogenase (NADP(+)) (EC 1.1.1.49); glucose-6-phosphate dehydrogenase [NAD(P)(+)] (EC 1.1.1.363). Genes: TCAP_02964 (A0A2K3QHT6)
  D-glucose 6-phosphate + NADP(+) = 6-phospho-D-glucono-1,5-lactone + NADPH + H(+) [RHEA:15841]
Step 2 of 3: 6-phosphogluconolactonase (EC 3.1.1.31). Genes: TCAP_05730 (A0A2K3QA17)
  6-phospho-D-glucono-1,5-lactone + H2O = 6-phospho-D-gluconate + H(+) [RHEA:12556]
Step 3 of 3: phosphogluconate dehydrogenase (NADP(+)-dependent, decarboxylating) (EC 1.1.1.44). Genes: TCAP_06338 (A0A2K3Q869)
  6-phospho-D-gluconate + NADP(+) = D-ribulose 5-phosphate + CO2 + NADPH [RHEA:10116]

Not placed at a step:
Other members. Genes: TCAP_04665 (A0A2K3QCX6)
